One subsystem of ecModel_batch_curated (Yeast-Species-GEMs, ec_Naumovozyma_castellii_GEM), a genome-scale metabolic model of Naumovozyma castellii: 185 reactions and 18 genes (part 1 of 2).

1. myo-inositol-1-phosphate synthase, EC 5.5.1.4
   D-glucose 6-phosphate -> 1D-myo-inositol 1-phosphate  (cytoplasm)
   Genes: G0VKA9_NAUCC

2. myo-inositol 1-phosphatase (No1)
   1D-myo-inositol 1-phosphate + H2O + 0.0005787 prot_G0VGW1 -> myo-inositol + phosphate  (cytoplasm)
   Genes: G0VGW1_NAUCC

3. phosphatidylinositol 4-kinase (1-16:0, 2-16:1), vacuolar membrane, EC 2.7.1.67
   1-phosphatidyl-1D-myo-inositol (1-16:0, 2-16:1) + ATP -> H+ + ADP + 1-phosphatidyl-1D-myo-inositol 4-phosphate (1-16:0, 2-16:1)  (vacuolar membrane)
   Genes: G0V7R2_NAUCC

4. phosphatidylinositol 4-kinase (1-16:1, 2-16:1), vacuolar membrane, EC 2.7.1.67
   ATP + 1-phosphatidyl-1D-myo-inositol (1-16:1, 2-16:1) -> H+ + ADP + 1-phosphatidyl-1D-myo-inositol 4-phosphate (1-16:1, 2-16:1)  (vacuolar membrane)
   Genes: G0V7R2_NAUCC

5. phosphatidylinositol 4-kinase (1-18:0, 2-16:1), vacuolar membrane, EC 2.7.1.67
   ATP + 1-phosphatidyl-1D-myo-inositol (1-18:0, 2-16:1) -> H+ + ADP + 1-phosphatidyl-1D-myo-inositol 4-phosphate (1-18:0, 2-16:1)  (vacuolar membrane)
   Genes: G0V7R2_NAUCC

6. phosphatidylinositol 4-kinase (1-18:1, 2-16:1), vacuolar membrane, EC 2.7.1.67
   ATP + 1-phosphatidyl-1D-myo-inositol (1-18:1, 2-16:1) -> H+ + ADP + 1-phosphatidyl-1D-myo-inositol 4-phosphate (1-18:1, 2-16:1)  (vacuolar membrane)
   Genes: G0V7R2_NAUCC

7. phosphatidylinositol 4-kinase (1-16:0, 2-18:1), vacuolar membrane, EC 2.7.1.67
   ATP + 1-phosphatidyl-1D-myo-inositol (1-16:0, 2-18:1) -> H+ + ADP + 1-phosphatidyl-1D-myo-inositol 4-phosphate (1-16:0, 2-18:1)  (vacuolar membrane)
   Genes: G0V7R2_NAUCC

8. phosphatidylinositol 4-kinase (1-16:1, 2-18:1), vacuolar membrane, EC 2.7.1.67
   ATP + 1-phosphatidyl-1D-myo-inositol (1-16:1, 2-18:1) -> H+ + ADP + 1-phosphatidyl-1D-myo-inositol 4-phosphate (1-16:1, 2-18:1)  (vacuolar membrane)
   Genes: G0V7R2_NAUCC

9. phosphatidylinositol 4-kinase (1-18:0, 2-18:1), vacuolar membrane, EC 2.7.1.67
   ATP + 1-phosphatidyl-1D-myo-inositol (1-18:0, 2-18:1) -> H+ + ADP + 1-phosphatidyl-1D-myo-inositol 4-phosphate (1-18:0, 2-18:1)  (vacuolar membrane)
   Genes: G0V7R2_NAUCC

10. phosphatidylinositol 4-kinase (1-18:1, 2-18:1), vacuolar membrane, EC 2.7.1.67
   ATP + 1-phosphatidyl-1D-myo-inositol (1-18:1, 2-18:1) -> H+ + ADP + 1-phosphatidyl-1D-myo-inositol 4-phosphate (1-18:1, 2-18:1)  (vacuolar membrane)
   Genes: G0V7R2_NAUCC

11. phosphatidylinositol 4-kinase (1-16:0, 2-16:1), nucleus, EC 2.7.1.67
   ATP + 1-phosphatidyl-1D-myo-inositol (1-16:0, 2-16:1) -> ADP + H+ + 1-phosphatidyl-1D-myo-inositol 4-phosphate (1-16:0, 2-16:1)  (nucleus)
   Genes: G0V586_NAUCC

12. PI 4-P 5-kinase (1-16:0, 2-16:1), nucleus, EC 2.7.1.68
   ATP + 1-phosphatidyl-1D-myo-inositol 4-phosphate (1-16:0, 2-16:1) -> ADP + H+ + 1-phosphatidyl-1D-myo-inositol 4,5-bisphosphate (1-16:0, 2-16:1)  (nucleus)
   Genes: G0VBQ0_NAUCC

13. PI 4,5-P2 phospholipase C (1-16:0, 2-16:1), nucleus (No1)
   H2O [nucleus] + 1-phosphatidyl-1D-myo-inositol 4,5-bisphosphate (1-16:0, 2-16:1) [nucleus] + 3.2023e-07 prot_G0VE13 [cytoplasm] -> 1D-myo-inositol 1,4,5-trisphosphate [nucleus] + H+ [nucleus] + diglyceride (1-16:0, 2-16:1) [nucleus]
   Genes: G0VE13_NAUCC

14. inositol-1,4,5-triphosphate 6-kinase, nucleus (No1)
   1D-myo-inositol 1,4,5-trisphosphate [nucleus] + ATP [nucleus] + H+ [nucleus] + 7.8468e-07 prot_G0VBS8 [cytoplasm] -> 1D-myo-inositol 1,4,5,6-tetrakisphosphate [nucleus] + ADP [nucleus]
   Genes: G0VBS8_NAUCC

15. inositol-1,4,5,6- tetrakisphosphate 3-kinase, nucleus (No1)
   1D-myo-inositol 1,4,5,6-tetrakisphosphate [nucleus] + ATP [nucleus] + H+ [nucleus] + 7.8468e-07 prot_G0VBS8 [cytoplasm] -> ADP [nucleus] + myo-inositol 1,3,4,5,6-pentakisphosphate [nucleus]
   Genes: G0VBS8_NAUCC

16. inositol-1,3,4,5,6-pentakisphosphate 2-kinase (No1)
   ATP [nucleus] + H+ [nucleus] + myo-inositol 1,3,4,5,6-pentakisphosphate [nucleus] + 0.00037844 prot_G0VGZ5 [cytoplasm] -> ADP [nucleus] + myo-inositol hexakisphosphate [nucleus]
   Genes: G0VGZ5_NAUCC

17. inositol-1,4,5-trisphosphate 3-kinase, nucleus (No1)
   1D-myo-inositol 1,4,5-trisphosphate [nucleus] + ATP [nucleus] + H+ [nucleus] + 7.8468e-07 prot_G0VBS8 [cytoplasm] -> 1D-myo-inositol 1,3,4,5-tetrakisphosphate [nucleus] + ADP [nucleus]
   Genes: G0VBS8_NAUCC

18. inositol-1,3,4,5-triphosphate 6-kinase, nucleus (No1)
   1D-myo-inositol 1,3,4,5-tetrakisphosphate [nucleus] + ATP [nucleus] + H+ [nucleus] + 7.8468e-07 prot_G0VBS8 [cytoplasm] -> ADP [nucleus] + myo-inositol 1,3,4,5,6-pentakisphosphate [nucleus]
   Genes: G0VBS8_NAUCC

19. phosphatidylinositol 4-kinase (1-16:1, 2-16:1), nucleus, EC 2.7.1.67
   ATP + 1-phosphatidyl-1D-myo-inositol (1-16:1, 2-16:1) -> ADP + H+ + 1-phosphatidyl-1D-myo-inositol 4-phosphate (1-16:1, 2-16:1)  (nucleus)
   Genes: G0V586_NAUCC

20. PI 4-P 5-kinase (1-16:1, 2-16:1), nucleus, EC 2.7.1.68
   ATP + 1-phosphatidyl-1D-myo-inositol 4-phosphate (1-16:1, 2-16:1) -> ADP + H+ + 1-phosphatidyl-1D-myo-inositol 4,5-bisphosphate (1-16:1, 2-16:1)  (nucleus)
   Genes: G0VBQ0_NAUCC

21. PI 4,5-P2 phospholipase C (1-16:1, 2-16:1), nucleus (No1)
   H2O [nucleus] + 1-phosphatidyl-1D-myo-inositol 4,5-bisphosphate (1-16:1, 2-16:1) [nucleus] + 3.2023e-07 prot_G0VE13 [cytoplasm] -> 1D-myo-inositol 1,4,5-trisphosphate [nucleus] + H+ [nucleus] + diglyceride (1-16:1, 2-16:1) [nucleus]
   Genes: G0VE13_NAUCC

22. phosphatidylinositol 4-kinase (1-18:0, 2-16:1), nucleus, EC 2.7.1.67
   ATP + 1-phosphatidyl-1D-myo-inositol (1-18:0, 2-16:1) -> ADP + H+ + 1-phosphatidyl-1D-myo-inositol 4-phosphate (1-18:0, 2-16:1)  (nucleus)
   Genes: G0V586_NAUCC

23. PI 4-P 5-kinase (1-18:0, 2-16:1), nucleus, EC 2.7.1.68
   ATP + 1-phosphatidyl-1D-myo-inositol 4-phosphate (1-18:0, 2-16:1) -> ADP + H+ + 1-phosphatidyl-1D-myo-inositol 4,5-bisphosphate (1-18:0, 2-16:1)  (nucleus)
   Genes: G0VBQ0_NAUCC

24. PI 4,5-P2 phospholipase C (1-18:0, 2-16:1), nucleus (No1)
   H2O [nucleus] + 1-phosphatidyl-1D-myo-inositol 4,5-bisphosphate (1-18:0, 2-16:1) [nucleus] + 3.2023e-07 prot_G0VE13 [cytoplasm] -> 1D-myo-inositol 1,4,5-trisphosphate [nucleus] + H+ [nucleus] + diglyceride (1-18:0, 2-16:1) [nucleus]
   Genes: G0VE13_NAUCC

25. phosphatidylinositol 4-kinase (1-18:1, 2-16:1), nucleus, EC 2.7.1.67
   ATP + 1-phosphatidyl-1D-myo-inositol (1-18:1, 2-16:1) -> ADP + H+ + 1-phosphatidyl-1D-myo-inositol 4-phosphate (1-18:1, 2-16:1)  (nucleus)
   Genes: G0V586_NAUCC

26. PI 4-P 5-kinase (1-18:1, 2-16:1), nucleus, EC 2.7.1.68
   ATP + 1-phosphatidyl-1D-myo-inositol 4-phosphate (1-18:1, 2-16:1) -> ADP + H+ + 1-phosphatidyl-1D-myo-inositol 4,5-bisphosphate (1-18:1, 2-16:1)  (nucleus)
   Genes: G0VBQ0_NAUCC

27. PI 4,5-P2 phospholipase C (1-18:1, 2-16:1), nucleus (No1)
   H2O [nucleus] + 1-phosphatidyl-1D-myo-inositol 4,5-bisphosphate (1-18:1, 2-16:1) [nucleus] + 3.2023e-07 prot_G0VE13 [cytoplasm] -> 1D-myo-inositol 1,4,5-trisphosphate [nucleus] + H+ [nucleus] + diglyceride (1-18:1, 2-16:1) [nucleus]
   Genes: G0VE13_NAUCC

28. phosphatidylinositol 4-kinase (1-16:0, 2-18:1), nucleus, EC 2.7.1.67
   ATP + 1-phosphatidyl-1D-myo-inositol (1-16:0, 2-18:1) -> ADP + H+ + 1-phosphatidyl-1D-myo-inositol 4-phosphate (1-16:0, 2-18:1)  (nucleus)
   Genes: G0V586_NAUCC

29. PI 4-P 5-kinase (1-16:0, 2-18:1), nucleus, EC 2.7.1.68
   ATP + 1-phosphatidyl-1D-myo-inositol 4-phosphate (1-16:0, 2-18:1) -> ADP + H+ + 1-phosphatidyl-1D-myo-inositol 4,5-bisphosphate (1-16:0, 2-18:1)  (nucleus)
   Genes: G0VBQ0_NAUCC

30. PI 4,5-P2 phospholipase C (1-16:0, 2-18:1), nucleus (No1)
   H2O [nucleus] + 1-phosphatidyl-1D-myo-inositol 4,5-bisphosphate (1-16:0, 2-18:1) [nucleus] + 3.2023e-07 prot_G0VE13 [cytoplasm] -> 1D-myo-inositol 1,4,5-trisphosphate [nucleus] + H+ [nucleus] + diglyceride (1-16:0, 2-18:1) [nucleus]
   Genes: G0VE13_NAUCC

31. phosphatidylinositol 4-kinase (1-16:1, 2-18:1), nucleus, EC 2.7.1.67
   ATP + 1-phosphatidyl-1D-myo-inositol (1-16:1, 2-18:1) -> ADP + H+ + 1-phosphatidyl-1D-myo-inositol 4-phosphate (1-16:1, 2-18:1)  (nucleus)
   Genes: G0V586_NAUCC

32. PI 4-P 5-kinase (1-16:1, 2-18:1), nucleus, EC 2.7.1.68
   ATP + 1-phosphatidyl-1D-myo-inositol 4-phosphate (1-16:1, 2-18:1) -> ADP + H+ + 1-phosphatidyl-1D-myo-inositol 4,5-bisphosphate (1-16:1, 2-18:1)  (nucleus)
   Genes: G0VBQ0_NAUCC

33. PI 4,5-P2 phospholipase C (1-16:1, 2-18:1), nucleus (No1)
   H2O [nucleus] + 1-phosphatidyl-1D-myo-inositol 4,5-bisphosphate (1-16:1, 2-18:1) [nucleus] + 3.2023e-07 prot_G0VE13 [cytoplasm] -> 1D-myo-inositol 1,4,5-trisphosphate [nucleus] + H+ [nucleus] + diglyceride (1-16:1, 2-18:1) [nucleus]
   Genes: G0VE13_NAUCC

34. phosphatidylinositol 4-kinase (1-18:0, 2-18:1), nucleus, EC 2.7.1.67
   ATP + 1-phosphatidyl-1D-myo-inositol (1-18:0, 2-18:1) -> ADP + H+ + 1-phosphatidyl-1D-myo-inositol 4-phosphate (1-18:0, 2-18:1)  (nucleus)
   Genes: G0V586_NAUCC

35. PI 4-P 5-kinase (1-18:0, 2-18:1), nucleus, EC 2.7.1.68
   ATP + 1-phosphatidyl-1D-myo-inositol 4-phosphate (1-18:0, 2-18:1) -> ADP + H+ + 1-phosphatidyl-1D-myo-inositol 4,5-bisphosphate (1-18:0, 2-18:1)  (nucleus)
   Genes: G0VBQ0_NAUCC

36. PI 4,5-P2 phospholipase C (1-18:0, 2-18:1), nucleus (No1)
   H2O [nucleus] + 1-phosphatidyl-1D-myo-inositol 4,5-bisphosphate (1-18:0, 2-18:1) [nucleus] + 3.2023e-07 prot_G0VE13 [cytoplasm] -> 1D-myo-inositol 1,4,5-trisphosphate [nucleus] + H+ [nucleus] + diglyceride (1-18:0, 2-18:1) [nucleus]
   Genes: G0VE13_NAUCC

37. phosphatidylinositol 4-kinase (1-18:1, 2-18:1), nucleus, EC 2.7.1.67
   ATP + 1-phosphatidyl-1D-myo-inositol (1-18:1, 2-18:1) -> ADP + H+ + 1-phosphatidyl-1D-myo-inositol 4-phosphate (1-18:1, 2-18:1)  (nucleus)
   Genes: G0V586_NAUCC

38. PI 4-P 5-kinase (1-18:1, 2-18:1), nucleus, EC 2.7.1.68
   ATP + 1-phosphatidyl-1D-myo-inositol 4-phosphate (1-18:1, 2-18:1) -> ADP + H+ + 1-phosphatidyl-1D-myo-inositol 4,5-bisphosphate (1-18:1, 2-18:1)  (nucleus)
   Genes: G0VBQ0_NAUCC

39. PI 4,5-P2 phospholipase C (1-18:1, 2-18:1), nucleus (No1)
   H2O [nucleus] + 1-phosphatidyl-1D-myo-inositol 4,5-bisphosphate (1-18:1, 2-18:1) [nucleus] + 3.2023e-07 prot_G0VE13 [cytoplasm] -> 1D-myo-inositol 1,4,5-trisphosphate [nucleus] + H+ [nucleus] + diglyceride (1-18:1, 2-18:1) [nucleus]
   Genes: G0VE13_NAUCC

40. PI 3-P 5-kinase (1-16:0, 2-16:1), vacuolar membrane, EC 2.7.1.150
   ATP + 1-phosphatidyl-1D-myo-inositol 3-phosphate (1-16:0, 2-16:1) -> H+ + ADP + 1-phosphatidyl-1D-myo-inositol 3,5-bisphosphate (1-16:0, 2-16:1)  (vacuolar membrane)
   Genes: G0VEU1_NAUCC

41. PI 3-P 5-kinase (1-16:1, 2-16:1), vacuolar membrane, EC 2.7.1.150
   ATP + 1-phosphatidyl-1D-myo-inositol 3-phosphate (1-16:1, 2-16:1) -> H+ + ADP + 1-phosphatidyl-1D-myo-inositol 3,5-bisphosphate (1-16:1, 2-16:1)  (vacuolar membrane)
   Genes: G0VEU1_NAUCC

42. PI 3-P 5-kinase (1-18:0, 2-16:1), vacuolar membrane, EC 2.7.1.150
   ATP + 1-phosphatidyl-1D-myo-inositol 3-phosphate (1-18:0, 2-16:1) -> H+ + ADP + 1-phosphatidyl-1D-myo-inositol 3,5-bisphosphate (1-18:0, 2-16:1)  (vacuolar membrane)
   Genes: G0VEU1_NAUCC

43. PI 3-P 5-kinase (1-18:1, 2-16:1), vacuolar membrane, EC 2.7.1.150
   ATP + 1-phosphatidyl-1D-myo-inositol 3-phosphate (1-18:1, 2-16:1) -> H+ + ADP + 1-phosphatidyl-1D-myo-inositol 3,5-bisphosphate (1-18:1, 2-16:1)  (vacuolar membrane)
   Genes: G0VEU1_NAUCC

44. PI 3-P 5-kinase (1-16:0, 2-18:1), vacuolar membrane, EC 2.7.1.150
   ATP + 1-phosphatidyl-1D-myo-inositol 3-phosphate (1-16:0, 2-18:1) -> H+ + ADP + 1-phosphatidyl-1D-myo-inositol 3,5-bisphosphate (1-16:0, 2-18:1)  (vacuolar membrane)
   Genes: G0VEU1_NAUCC

45. PI 3-P 5-kinase (1-16:1, 2-18:1), vacuolar membrane, EC 2.7.1.150
   ATP + 1-phosphatidyl-1D-myo-inositol 3-phosphate (1-16:1, 2-18:1) -> H+ + ADP + 1-phosphatidyl-1D-myo-inositol 3,5-bisphosphate (1-16:1, 2-18:1)  (vacuolar membrane)
   Genes: G0VEU1_NAUCC

46. PI 3-P 5-kinase (1-18:0, 2-18:1), vacuolar membrane, EC 2.7.1.150
   ATP + 1-phosphatidyl-1D-myo-inositol 3-phosphate (1-18:0, 2-18:1) -> H+ + ADP + 1-phosphatidyl-1D-myo-inositol 3,5-bisphosphate (1-18:0, 2-18:1)  (vacuolar membrane)
   Genes: G0VEU1_NAUCC

47. PI 3-P 5-kinase (1-18:1, 2-18:1), vacuolar membrane, EC 2.7.1.150
   ATP + 1-phosphatidyl-1D-myo-inositol 3-phosphate (1-18:1, 2-18:1) -> H+ + ADP + 1-phosphatidyl-1D-myo-inositol 3,5-bisphosphate (1-18:1, 2-18:1)  (vacuolar membrane)
   Genes: G0VEU1_NAUCC

48. PI 3-P phosphatase (1-16:0, 2-16:1), ER membrane, EC 3.1.3.-
   H2O + 1-phosphatidyl-1D-myo-inositol 3-phosphate (1-16:0, 2-16:1) -> phosphate + 1-phosphatidyl-1D-myo-inositol (1-16:0, 2-16:1)  (endoplasmic reticulum membrane)
   Genes: G0VHD8_NAUCC or NCAS0A12400

49. PI 3-P phosphatase (1-16:1, 2-16:1), ER membrane, EC 3.1.3.-
   H2O + 1-phosphatidyl-1D-myo-inositol 3-phosphate (1-16:1, 2-16:1) -> phosphate + 1-phosphatidyl-1D-myo-inositol (1-16:1, 2-16:1)  (endoplasmic reticulum membrane)
   Genes: G0VHD8_NAUCC or NCAS0A12400

50. PI 3-P phosphatase (1-18:0, 2-16:1), ER membrane, EC 3.1.3.-
   H2O + 1-phosphatidyl-1D-myo-inositol 3-phosphate (1-18:0, 2-16:1) -> phosphate + 1-phosphatidyl-1D-myo-inositol (1-18:0, 2-16:1)  (endoplasmic reticulum membrane)
   Genes: G0VHD8_NAUCC or NCAS0A12400

51. PI 3-P phosphatase (1-18:1, 2-16:1), ER membrane, EC 3.1.3.-
   H2O + 1-phosphatidyl-1D-myo-inositol 3-phosphate (1-18:1, 2-16:1) -> phosphate + 1-phosphatidyl-1D-myo-inositol (1-18:1, 2-16:1)  (endoplasmic reticulum membrane)
   Genes: G0VHD8_NAUCC or NCAS0A12400

52. PI 3-P phosphatase (1-16:0, 2-18:1), ER membrane, EC 3.1.3.-
   H2O + 1-phosphatidyl-1D-myo-inositol 3-phosphate (1-16:0, 2-18:1) -> phosphate + 1-phosphatidyl-1D-myo-inositol (1-16:0, 2-18:1)  (endoplasmic reticulum membrane)
   Genes: G0VHD8_NAUCC or NCAS0A12400

53. PI 3-P phosphatase (1-16:1, 2-18:1), ER membrane, EC 3.1.3.-
   H2O + 1-phosphatidyl-1D-myo-inositol 3-phosphate (1-16:1, 2-18:1) -> phosphate + 1-phosphatidyl-1D-myo-inositol (1-16:1, 2-18:1)  (endoplasmic reticulum membrane)
   Genes: G0VHD8_NAUCC or NCAS0A12400

54. PI 3-P phosphatase (1-18:0, 2-18:1), ER membrane, EC 3.1.3.-
   H2O + 1-phosphatidyl-1D-myo-inositol 3-phosphate (1-18:0, 2-18:1) -> phosphate + 1-phosphatidyl-1D-myo-inositol (1-18:0, 2-18:1)  (endoplasmic reticulum membrane)
   Genes: G0VHD8_NAUCC or NCAS0A12400

55. PI 3-P phosphatase (1-18:1, 2-18:1), ER membrane, EC 3.1.3.-
   H2O + 1-phosphatidyl-1D-myo-inositol 3-phosphate (1-18:1, 2-18:1) -> phosphate + 1-phosphatidyl-1D-myo-inositol (1-18:1, 2-18:1)  (endoplasmic reticulum membrane)
   Genes: G0VHD8_NAUCC or NCAS0A12400

56. PI 3-P phosphatase (1-16:0, 2-16:1), Golgi membrane, EC 3.1.3.-
   H2O + 1-phosphatidyl-1D-myo-inositol 3-phosphate (1-16:0, 2-16:1) -> phosphate + 1-phosphatidyl-1D-myo-inositol (1-16:0, 2-16:1)  (Golgi membrane)
   Genes: G0VHD8_NAUCC or NCAS0A12400

57. phosphatidylinositol 4-kinase (1-16:0, 2-16:1), Golgi membrane, EC 2.7.1.67
   1-phosphatidyl-1D-myo-inositol (1-16:0, 2-16:1) + ATP -> H+ + ADP + 1-phosphatidyl-1D-myo-inositol 4-phosphate (1-16:0, 2-16:1)  (Golgi membrane)
   Genes: G0VH55_NAUCC and G0V586_NAUCC

58. PI 4-P phosphatase (1-16:0, 2-16:1), Golgi membrane, EC 3.1.3.-
   H2O + 1-phosphatidyl-1D-myo-inositol 4-phosphate (1-16:0, 2-16:1) -> phosphate + 1-phosphatidyl-1D-myo-inositol (1-16:0, 2-16:1)  (Golgi membrane)
   Genes: G0VHD8_NAUCC or NCAS0A12400

59. PI 3-P phosphatase (1-16:1, 2-16:1), Golgi membrane, EC 3.1.3.-
   H2O + 1-phosphatidyl-1D-myo-inositol 3-phosphate (1-16:1, 2-16:1) -> phosphate + 1-phosphatidyl-1D-myo-inositol (1-16:1, 2-16:1)  (Golgi membrane)
   Genes: G0VHD8_NAUCC or NCAS0A12400

60. phosphatidylinositol 4-kinase (1-16:1, 2-16:1), Golgi membrane, EC 2.7.1.67
   ATP + 1-phosphatidyl-1D-myo-inositol (1-16:1, 2-16:1) -> H+ + ADP + 1-phosphatidyl-1D-myo-inositol 4-phosphate (1-16:1, 2-16:1)  (Golgi membrane)
   Genes: G0VH55_NAUCC and G0V586_NAUCC

61. PI 4-P phosphatase (1-16:1, 2-16:1), Golgi membrane, EC 3.1.3.-
   H2O + 1-phosphatidyl-1D-myo-inositol 4-phosphate (1-16:1, 2-16:1) -> phosphate + 1-phosphatidyl-1D-myo-inositol (1-16:1, 2-16:1)  (Golgi membrane)
   Genes: G0VHD8_NAUCC or NCAS0A12400

62. PI 3-P phosphatase (1-18:0, 2-16:1), Golgi membrane, EC 3.1.3.-
   H2O + 1-phosphatidyl-1D-myo-inositol 3-phosphate (1-18:0, 2-16:1) -> phosphate + 1-phosphatidyl-1D-myo-inositol (1-18:0, 2-16:1)  (Golgi membrane)
   Genes: G0VHD8_NAUCC or NCAS0A12400

63. phosphatidylinositol 4-kinase (1-18:0, 2-16:1), Golgi membrane, EC 2.7.1.67
   ATP + 1-phosphatidyl-1D-myo-inositol (1-18:0, 2-16:1) -> H+ + ADP + 1-phosphatidyl-1D-myo-inositol 4-phosphate (1-18:0, 2-16:1)  (Golgi membrane)
   Genes: G0VH55_NAUCC and G0V586_NAUCC

64. PI 4-P phosphatase (1-18:0, 2-16:1), Golgi membrane, EC 3.1.3.-
   H2O + 1-phosphatidyl-1D-myo-inositol 4-phosphate (1-18:0, 2-16:1) -> phosphate + 1-phosphatidyl-1D-myo-inositol (1-18:0, 2-16:1)  (Golgi membrane)
   Genes: G0VHD8_NAUCC or NCAS0A12400

65. PI 3-P phosphatase (1-18:1, 2-16:1), Golgi membrane, EC 3.1.3.-
   H2O + 1-phosphatidyl-1D-myo-inositol 3-phosphate (1-18:1, 2-16:1) -> phosphate + 1-phosphatidyl-1D-myo-inositol (1-18:1, 2-16:1)  (Golgi membrane)
   Genes: G0VHD8_NAUCC or NCAS0A12400

66. phosphatidylinositol 4-kinase (1-18:1, 2-16:1), Golgi membrane, EC 2.7.1.67
   ATP + 1-phosphatidyl-1D-myo-inositol (1-18:1, 2-16:1) -> H+ + ADP + 1-phosphatidyl-1D-myo-inositol 4-phosphate (1-18:1, 2-16:1)  (Golgi membrane)
   Genes: G0VH55_NAUCC and G0V586_NAUCC

67. PI 4-P phosphatase (1-18:1, 2-16:1), Golgi membrane, EC 3.1.3.-
   H2O + 1-phosphatidyl-1D-myo-inositol 4-phosphate (1-18:1, 2-16:1) -> phosphate + 1-phosphatidyl-1D-myo-inositol (1-18:1, 2-16:1)  (Golgi membrane)
   Genes: G0VHD8_NAUCC or NCAS0A12400

68. PI 3-P phosphatase (1-16:0, 2-18:1), Golgi membrane, EC 3.1.3.-
   H2O + 1-phosphatidyl-1D-myo-inositol 3-phosphate (1-16:0, 2-18:1) -> phosphate + 1-phosphatidyl-1D-myo-inositol (1-16:0, 2-18:1)  (Golgi membrane)
   Genes: G0VHD8_NAUCC or NCAS0A12400

69. phosphatidylinositol 4-kinase (1-16:0, 2-18:1), Golgi membrane, EC 2.7.1.67
   ATP + 1-phosphatidyl-1D-myo-inositol (1-16:0, 2-18:1) -> H+ + ADP + 1-phosphatidyl-1D-myo-inositol 4-phosphate (1-16:0, 2-18:1)  (Golgi membrane)
   Genes: G0VH55_NAUCC and G0V586_NAUCC

70. PI 4-P phosphatase (1-16:0, 2-18:1), Golgi membrane, EC 3.1.3.-
   H2O + 1-phosphatidyl-1D-myo-inositol 4-phosphate (1-16:0, 2-18:1) -> phosphate + 1-phosphatidyl-1D-myo-inositol (1-16:0, 2-18:1)  (Golgi membrane)
   Genes: G0VHD8_NAUCC or NCAS0A12400

71. PI 3-P phosphatase (1-16:1, 2-18:1), Golgi membrane, EC 3.1.3.-
   H2O + 1-phosphatidyl-1D-myo-inositol 3-phosphate (1-16:1, 2-18:1) -> phosphate + 1-phosphatidyl-1D-myo-inositol (1-16:1, 2-18:1)  (Golgi membrane)
   Genes: G0VHD8_NAUCC or NCAS0A12400

72. phosphatidylinositol 4-kinase (1-16:1, 2-18:1), Golgi membrane, EC 2.7.1.67
   ATP + 1-phosphatidyl-1D-myo-inositol (1-16:1, 2-18:1) -> H+ + ADP + 1-phosphatidyl-1D-myo-inositol 4-phosphate (1-16:1, 2-18:1)  (Golgi membrane)
   Genes: G0VH55_NAUCC and G0V586_NAUCC

73. PI 4-P phosphatase (1-16:1, 2-18:1), Golgi membrane, EC 3.1.3.-
   H2O + 1-phosphatidyl-1D-myo-inositol 4-phosphate (1-16:1, 2-18:1) -> phosphate + 1-phosphatidyl-1D-myo-inositol (1-16:1, 2-18:1)  (Golgi membrane)
   Genes: G0VHD8_NAUCC or NCAS0A12400

74. PI 3-P phosphatase (1-18:0, 2-18:1), Golgi membrane, EC 3.1.3.-
   H2O + 1-phosphatidyl-1D-myo-inositol 3-phosphate (1-18:0, 2-18:1) -> phosphate + 1-phosphatidyl-1D-myo-inositol (1-18:0, 2-18:1)  (Golgi membrane)
   Genes: G0VHD8_NAUCC or NCAS0A12400

75. phosphatidylinositol 4-kinase (1-18:0, 2-18:1), Golgi membrane, EC 2.7.1.67
   ATP + 1-phosphatidyl-1D-myo-inositol (1-18:0, 2-18:1) -> H+ + ADP + 1-phosphatidyl-1D-myo-inositol 4-phosphate (1-18:0, 2-18:1)  (Golgi membrane)
   Genes: G0VH55_NAUCC and G0V586_NAUCC

76. PI 4-P phosphatase (1-18:0, 2-18:1), Golgi membrane, EC 3.1.3.-
   H2O + 1-phosphatidyl-1D-myo-inositol 4-phosphate (1-18:0, 2-18:1) -> phosphate + 1-phosphatidyl-1D-myo-inositol (1-18:0, 2-18:1)  (Golgi membrane)
   Genes: G0VHD8_NAUCC or NCAS0A12400

77. PI 3-P phosphatase (1-18:1, 2-18:1), Golgi membrane, EC 3.1.3.-
   H2O + 1-phosphatidyl-1D-myo-inositol 3-phosphate (1-18:1, 2-18:1) -> phosphate + 1-phosphatidyl-1D-myo-inositol (1-18:1, 2-18:1)  (Golgi membrane)
   Genes: G0VHD8_NAUCC or NCAS0A12400

78. phosphatidylinositol 4-kinase (1-18:1, 2-18:1), Golgi membrane, EC 2.7.1.67
   ATP + 1-phosphatidyl-1D-myo-inositol (1-18:1, 2-18:1) -> H+ + ADP + 1-phosphatidyl-1D-myo-inositol 4-phosphate (1-18:1, 2-18:1)  (Golgi membrane)
   Genes: G0VH55_NAUCC and G0V586_NAUCC

79. PI 4-P phosphatase (1-18:1, 2-18:1), Golgi membrane, EC 3.1.3.-
   H2O + 1-phosphatidyl-1D-myo-inositol 4-phosphate (1-18:1, 2-18:1) -> phosphate + 1-phosphatidyl-1D-myo-inositol (1-18:1, 2-18:1)  (Golgi membrane)
   Genes: G0VHD8_NAUCC or NCAS0A12400

80. PI 4-P phosphatase (1-16:0, 2-16:1), ER membrane, EC 3.1.3.-
   H2O + 1-phosphatidyl-1D-myo-inositol 4-phosphate (1-16:0, 2-16:1) -> phosphate + 1-phosphatidyl-1D-myo-inositol (1-16:0, 2-16:1)  (endoplasmic reticulum membrane)
   Genes: G0VHD8_NAUCC or NCAS0A12400

81. PI 4-P phosphatase (1-16:1, 2-16:1), ER membrane, EC 3.1.3.-
   H2O + 1-phosphatidyl-1D-myo-inositol 4-phosphate (1-16:1, 2-16:1) -> phosphate + 1-phosphatidyl-1D-myo-inositol (1-16:1, 2-16:1)  (endoplasmic reticulum membrane)
   Genes: G0VHD8_NAUCC or NCAS0A12400

82. PI 4-P phosphatase (1-18:0, 2-16:1), ER membrane, EC 3.1.3.-
   H2O + 1-phosphatidyl-1D-myo-inositol 4-phosphate (1-18:0, 2-16:1) -> phosphate + 1-phosphatidyl-1D-myo-inositol (1-18:0, 2-16:1)  (endoplasmic reticulum membrane)
   Genes: G0VHD8_NAUCC or NCAS0A12400

83. PI 4-P phosphatase (1-18:1, 2-16:1), ER membrane, EC 3.1.3.-
   H2O + 1-phosphatidyl-1D-myo-inositol 4-phosphate (1-18:1, 2-16:1) -> phosphate + 1-phosphatidyl-1D-myo-inositol (1-18:1, 2-16:1)  (endoplasmic reticulum membrane)
   Genes: G0VHD8_NAUCC or NCAS0A12400

84. PI 4-P phosphatase (1-16:0, 2-18:1), ER membrane, EC 3.1.3.-
   H2O + 1-phosphatidyl-1D-myo-inositol 4-phosphate (1-16:0, 2-18:1) -> phosphate + 1-phosphatidyl-1D-myo-inositol (1-16:0, 2-18:1)  (endoplasmic reticulum membrane)
   Genes: G0VHD8_NAUCC or NCAS0A12400

85. PI 4-P phosphatase (1-16:1, 2-18:1), ER membrane, EC 3.1.3.-
   H2O + 1-phosphatidyl-1D-myo-inositol 4-phosphate (1-16:1, 2-18:1) -> phosphate + 1-phosphatidyl-1D-myo-inositol (1-16:1, 2-18:1)  (endoplasmic reticulum membrane)
   Genes: G0VHD8_NAUCC or NCAS0A12400

86. PI 4-P phosphatase (1-18:0, 2-18:1), ER membrane, EC 3.1.3.-
   H2O + 1-phosphatidyl-1D-myo-inositol 4-phosphate (1-18:0, 2-18:1) -> phosphate + 1-phosphatidyl-1D-myo-inositol (1-18:0, 2-18:1)  (endoplasmic reticulum membrane)
   Genes: G0VHD8_NAUCC or NCAS0A12400

87. PI 4-P phosphatase (1-18:1, 2-18:1), ER membrane, EC 3.1.3.-
   H2O + 1-phosphatidyl-1D-myo-inositol 4-phosphate (1-18:1, 2-18:1) -> phosphate + 1-phosphatidyl-1D-myo-inositol (1-18:1, 2-18:1)  (endoplasmic reticulum membrane)
   Genes: G0VHD8_NAUCC or NCAS0A12400

88. PI 3,5-P2 phosphatase (1-16:0, 2-16:1), cell envelope, EC 3.1.3.-, 3.1.3.36
   H2O + 1-phosphatidyl-1D-myo-inositol 3,5-bisphosphate (1-16:0, 2-16:1) -> 1-phosphatidyl-1D-myo-inositol 3-phosphate (1-16:0, 2-16:1) + phosphate  (cell envelope)
   Genes: NCAS0G02600 or G0V8S1_NAUCC

89. PI 3-P phosphatase (1-16:0, 2-16:1), cell envelope, EC 3.1.3.-, 3.1.3.36
   H2O + 1-phosphatidyl-1D-myo-inositol 3-phosphate (1-16:0, 2-16:1) -> 1-phosphatidyl-1D-myo-inositol (1-16:0, 2-16:1) + phosphate  (cell envelope)
   Genes: NCAS0G02600 or G0V8S1_NAUCC

90. phosphatidylinositol 4-kinase (1-16:0, 2-16:1), cell envelope, EC 2.7.1.67
   ATP + 1-phosphatidyl-1D-myo-inositol (1-16:0, 2-16:1) -> H+ + ADP + 1-phosphatidyl-1D-myo-inositol 4-phosphate (1-16:0, 2-16:1)  (cell envelope)
   Genes: G0V7R2_NAUCC or G0V6Q5_NAUCC

91. PI 4-P 5-kinase (1-16:0, 2-16:1), cell envelope, EC 2.7.1.68
   ATP + 1-phosphatidyl-1D-myo-inositol 4-phosphate (1-16:0, 2-16:1) -> H+ + ADP + 1-phosphatidyl-1D-myo-inositol 4,5-bisphosphate (1-16:0, 2-16:1)  (cell envelope)
   Genes: G0VBQ0_NAUCC

92. PI 4,5-P2 phosphatase (1-16:0, 2-16:1), cell envelope, EC 3.1.3.-, 3.1.3.36
   1-phosphatidyl-1D-myo-inositol 4,5-bisphosphate (1-16:0, 2-16:1) + H2O -> 1-phosphatidyl-1D-myo-inositol 4-phosphate (1-16:0, 2-16:1) + phosphate  (cell envelope)
   Genes: NCAS0G02600 or G0V8S1_NAUCC

93. PI 4-P phosphatase (1-16:0, 2-16:1), cell envelope, EC 3.1.3.-, 3.1.3.36
   1-phosphatidyl-1D-myo-inositol 4-phosphate (1-16:0, 2-16:1) + H2O -> 1-phosphatidyl-1D-myo-inositol (1-16:0, 2-16:1) + phosphate  (cell envelope)
   Genes: NCAS0G02600 or G0V8S1_NAUCC

94. PI 3,5-P2 phosphatase (1-16:1, 2-16:1), cell envelope, EC 3.1.3.-, 3.1.3.36
   H2O + 1-phosphatidyl-1D-myo-inositol 3,5-bisphosphate (1-16:1, 2-16:1) -> phosphate + 1-phosphatidyl-1D-myo-inositol 3-phosphate (1-16:1, 2-16:1)  (cell envelope)
   Genes: NCAS0G02600 or G0V8S1_NAUCC

95. PI 3-P phosphatase (1-16:1, 2-16:1), cell envelope, EC 3.1.3.-, 3.1.3.36
   H2O + 1-phosphatidyl-1D-myo-inositol 3-phosphate (1-16:1, 2-16:1) -> 1-phosphatidyl-1D-myo-inositol (1-16:1, 2-16:1) + phosphate  (cell envelope)
   Genes: NCAS0G02600 or G0V8S1_NAUCC

96. phosphatidylinositol 4-kinase (1-16:1, 2-16:1), cell envelope, EC 2.7.1.67
   ATP + 1-phosphatidyl-1D-myo-inositol (1-16:1, 2-16:1) -> H+ + ADP + 1-phosphatidyl-1D-myo-inositol 4-phosphate (1-16:1, 2-16:1)  (cell envelope)
   Genes: G0V7R2_NAUCC or G0V6Q5_NAUCC

Subsystem: Inositol phosphate metabolism